EMBL GEMs Hellea balneolensis DSM 19091: Tyrosine metabolism
Organism: Hellea balneolensis DSM 19091
6 reactions and 4 genes.
The model file names no subsystems; reactions are grouped by the subsystem or pathway that their identifiers have in BiGG, VMH, KEGG or MetaCyc, so a group may be only a fragment of its pathway.

- 3-(4-Hydroxyphenyl)pyruvate + O2 → CO2 + Homogentisate in the cytosol. 4 Hydroxyphenylpyruvateoxygen oxidoreductase (EC 1.13.11.27), encoded by WP_026942169.1.
- O2 + Homogentisate → H+ + 4 Maleylacetoacetate in the cytosol. Homogentisateoxygen 1 2 oxidoreductase  decyclizing (EC 1.13.11.5), no gene assigned.
- 4 Maleylacetoacetate → 4 Fumarylacetoacetate in the cytosol. Maleylacetoacetate isomerase (EC 5.2.1.2), encoded by WP_026942172.1.
- H2O + 4 Fumarylacetoacetate → Acetoacetate + Fumarate + H+ in the cytosol. Fumarylacetoacetase (EC 3.7.1.2), no gene assigned.
- 5-Carboxymethyl-2-hydroxymuconate → 5-Carboxy-2-oxohept-3-enedioate in the cytosol. 5 carboxymethyl 2 hydroxymuconate delta isomerase (EC 5.3.3.10), no gene assigned.
- 2-Hydroxyhepta-2-4-dienedioate ⇌ 2-Oxohept-3-ene-1,7-dioate in the cytosol. 2-hydroxyhepta-2,4-diene-1,7-dioate isomerase, encoded by WP_026941318.1 or WP_026941959.1.

Genes: WP_026942169.1, WP_026941318.1, WP_026941959.1, WP_026942172.1